MapMan bin: Protein translocation > peroxisome > importomer translocation system > cargo-receptor docking complex > Pex13 component
Species: Arabidopsis thaliana
Database: MapMan bin assignment (Mercator4 X4, Ensembl Plants 39)
Identifier: 23.4.1.2.1
Parent bin: Protein translocation > peroxisome > importomer translocation system > cargo-receptor docking complex

Genes assigned to this bin (1):
- PEX13 (peroxin 13)
